Organism: Punica granatum
Source: MapMan bin assignment (PLAZA 5.0)

Genes assigned to this bin (2):
- PGR004G2261
- PGR042G3423

MapMan bin: Carbohydrate metabolism > sucrose metabolism > biosynthesis > cytosolic UDP-glucose pyrophosphorylase
Identifier: 3.1.2.6
Parent bin: Carbohydrate metabolism > sucrose metabolism > biosynthesis
